Valine Biosynthesis (SMP0394540, PW404751)

Organism: Afipia birgiae 34632
Category: Metabolite Pathway / Metabolic
Propagated by homology from SMP0000832

Summary:
The pathway of valine biosynthesis starts with pyruvic acid interacting with a hydrogen ion through a acetolactate synthase / acetohydroxybutanoate synthase or a acetohydroxybutanoate synthase / acetolactate synthase resulting in the release of carbon dioxide and (S)-2-acetolactate. The latter compound then interacts with a hydrogen ion through an NADPH driven acetohydroxy acid isomeroreductase resulting in the release of a NADP and an (R) 2,3-dihydroxy-3-methylvalerate. The latter compound is then dehydrated by a dihydroxy acid dehydratase resulting in the release of water and isovaleric acid. Isovaleric acid interacts with an L-glutamic acid through a Valine Transaminase resulting in a oxoglutaric acid and an L-valine. L-valine is then transported into the periplasmic space through a L-valine efflux transporter.

Compounds and other labels in the diagram:
(R)-2,3-Dihydroxy-isovalerate; (S)-2-Acetolactate; Carbon dioxide; Hydrogen Ion; Isovaleric acid; L-Glutamic acid; L-Valine; NADP; NADPH; Oxoglutaric acid; Pyruvic acid; Water